Metabolic network metatlas_HumanGEM of Homo sapiens (Human): one group of reactions.

- (MAR07674): glucose + UDP-galactose => H+ + lactose + UDP [Golgi apparatus]. Genes: B4GALT1 or B4GALT2 or LALBA
- (MAR06828): 3,3-diiodo-L-thyronine + UDP-glucuronate => 3,3-diiodo-L-thyronine-beta-D-glucuronoside + H+ + UDP [cytoplasm]. Genes: UGT2A1 or UGT1A10 or UGT1A1 or UGT1A3 or UGT1A4 or UGT1A5 or UGT1A6 or UGT1A7 or UGT1A8 or UGT1A9 or UGT2A3 or UGT2B4 or UGT2B7 or UGT3A1 or UGT3A2 or UGT2B10 or UGT2B11 or UGT2B15 or UGT2B17 or UGT2B28
- (MAR01337): 13,14-dihydro-15-keto-PGD2 <=> 15-dehydro-prostaglandin D2 + 2 H+ [cytoplasm]
- (MAR00237): AMP + heptadecanoyl-CoA + PPi <=> ATP + CoA + margaric acid [cytoplasm]. Genes: SLC27A2 or ACSL1 or ACSBG1 or ACSBG2 or ACSL3 or ACSL4 or ACSL5 or ACSL6 or MEIKIN
- (MAR08344): glucuronate + H+ + NADPH <=> L-gulonate + NADP+ [endoplasmic reticulum]. Genes: AKR1A1
- (MAR07215): heparan sulfate, precursor 8 + UDP-N-acetylglucosamine => H+ + heparan sulfate, precursor 9 + UDP [Golgi apparatus]. Genes: (EXT1 and EXT2) or EXTL1 or EXTL3
- (MAR03935): formaldehyde + GSH <=> hydroxymethylglutathione [cytoplasm]. Genes: HMGCL
- (MAR00689): fatty acid-LD-PE pool (liver tissue) => 0.0005 (10Z)-heptadecenoic acid + 0.0005 (11Z,14Z)-eicosadienoic acid + 0.0005 (11Z,14Z,17Z)-eicosatrienoic acid + 0.0005 (13Z)-eicosenoic acid + 0.0005 (13Z)-octadecenoic acid + 0.0005 (13Z,16Z)-docosadienoic acid + 0.0052 (4Z,7Z,10Z,13Z,16Z)-DPA + 0.0005 (6Z,9Z)-octadecadienoic acid + 0.0005 (6Z,9Z,12Z,15Z,18Z)-TPA + 0.0005 (6Z,9Z,12Z,15Z,18Z,21Z)-THA + 0.0005 (7Z)-octadecenoic acid + 0.0005 (7Z)-tetradecenoic acid + 0.0005 (9E)-tetradecenoic acid + 0.0005 (9Z,12Z,15Z,18Z)-TTA + 0.0005 (9Z,12Z,15Z,18Z,21Z)-TPA + 0.0005 10,13,16,19-docosatetraenoic acid + 0.0005 10,13,16-docosatriynoic acid + 0.0005 12,15,18,21-tetracosatetraenoic acid + 0.0005 13,16,19-docosatrienoic acid + 0.0005 7-palmitoleic acid + 0.0005 8,11-eicosadienoic acid + 0.0005 9-eicosenoic acid + 0.0005 9-heptadecylenic acid + 0.0007 adrenic acid + 0.2125 arachidonate + 0.0005 behenic acid + 0.0005 cerotic acid + 0.0005 cis-cetoleic acid + 0.0005 cis-erucic acid + 0.0005 cis-gondoic acid + 0.0285 cis-vaccenic acid + 0.0459 DHA + 0.0411 dihomo-gamma-linolenate + 0.0067 DPA + 0.0005 eicosanoate + 0.0005 elaidate + 0.0221 EPA + 0.0011 gamma-linolenate + 0.0005 henicosanoic acid + 0.0005 lauric acid + 0.0005 lignocerate + 0.1312 linoleate + 0.0166 linolenate + 0.0005 margaric acid + 0.0005 mead acid + 0.0319 myristic acid + 0.0005 nervonic acid + 0.0005 nonadecylic acid + 0.0619 oleate + 0.0163 omega-3-arachidonic acid + 0.1243 palmitate + 0.0327 palmitolate + 0.0005 pentadecylic acid + 0.0005 physeteric acid + 0.1983 stearate + 0.0025 stearidonic acid + 0.0005 tricosanoic acid + 0.0005 tridecylic acid + 0.0005 ximenic acid [cytoplasm]
- (MAR03943): GSH + prostaglandin J2 <=> S-(PGJ2)-glutathione [endoplasmic reticulum]. Genes: MGST1 or MGST2 or MGST3
- (MAR03559): cholesterol-ester-eico + H2O => cholesterol + eicosanoate + H+ [lysosome]. Genes: CEL or LIPA
- (MAR08198): globoside + UDP-N-acetyl-D-galactosamine => alpha-GalNAc-globoside + H+ + UDP [Golgi apparatus]. Genes: GBGT1
- (MAR05999): 3-methylcrotonyl-CoA + H2O => 3-Hydroxyisovaleryl Coenzyme A [mitochondrion]
- (MAR00305): (5Z,8Z,11Z)-eicosatrienoyl-CoA + AMP + PPi <=> ATP + CoA + mead acid [cytoplasm]. Genes: SLC27A2 or ACSL1 or ACSBG1 or ACSBG2 or ACSL3 or ACSL4 or ACSL5 or ACSL6 or MEIKIN
- (MAR03245): H2O + trans,cis-octadeca-2,11-dienoyl-CoA => (S)-3-hydroxy-11-cis-octadecenoyl-CoA [mitochondrion]. Genes: HADHA and ECHS1 and EHHADH
- (MAR03490): (3S)-hydroxy-eicosa-cis,cis-11,14-dienoyl-CoA <=> H2O + trans,cis,cis-2,11,14-eicosatrienoyl-CoA [endoplasmic reticulum]. Genes: ELOVL1
- (MAR00757): 4 CoA + 4 FAD + 4 H2O + 4 NAD+ + palmitoyl-CoA => 4 acetyl-CoA + 4 FADH2 + 4 H+ + 4 NADH + octanoyl-CoA [mitochondrion]. Genes: ACADM or ACADS
- (MAR04520): H2O + hypoxanthine + O2 => H2O2 + xanthine [cytoplasm]. Genes: XDH
- (MAR01697): 3alpha,7alpha-dihydroxy-5beta-cholestanate + ATP + CoA => 25(R)DHCA-CoA + AMP + PPi [cytoplasm]. Genes: SLC27A2 or SLC27A5
- (MAR00458): glycerol + NADP+ => glyceraldehyde + H+ + NADPH [mitochondrion]. Genes: ADH5 or AKR1B10 or ADH4 or ADH6 or ADH7 or ADH1A or ADH1C or AKR1A1 or AKR1B1 or ADH1B
- (MAR05267): 86 ATP + 172 H2O + mitoApo-[ACP] => 86 ADP + 3 alanine + arginine + asparagine + 13 aspartate + cysteine + 9 glutamate + 3 glutamine + 3 glycine + 100 H+ + histidine + 8 isoleucine + 10 leucine + 7 lysine + 5 methionine + 3 phenylalanine + 86 Pi + 5 proline + 3 serine + threonine + 4 tyrosine + 6 valine [mitochondrion]
- (MAR08116): ATP + glutamate + pentaglutamyl-folate(THF) => ADP + H+ + hexaglutamyl-folate(THF) + Pi [mitochondrion]. Genes: FPGS
- (MAR02761): (7Z,10Z,13Z,16Z)-docosatetraenoyl-CoA + L-carnitine <=> CoA + ocosatetraenoylcarnitine [mitochondrion]. Genes: CPT2 or CRAT
- (MAR06818): adrenaline + O2 => adrenochrome + H+ + 2 H2O [cytoplasm]
- (MAR02725): 17alpha-hydroxypregnenolone sulfate + H2O <=> 17alpha-hydroxypregnenolone + H+ + sulfate [Golgi apparatus]. Genes: STS
- (MAR01542): ATP + H+ + nicotinamide D-ribonucleotide => NAD+ + PPi [cytoplasm]. Genes: NMNAT2 or NMNAT3
- (MAR00069): 2 25(R)DHCA-CoA + O2 => 2 3alpha,7alpha-dihydroxy-5beta-cholest-24-enoyl-CoA + 2 H2O [peroxisome]. Genes: AMACR
- (MAR03117): 3-hydroxyoctadecanoyl-CoA + NAD+ => 3-oxooctadecanoyl-CoA + H+ + NADH [mitochondrion]. Genes: HADHA and HSD17B10 and HADH
- (MAR08603): acetyl-CoA + putrescine => CoA + H+ + N-acetylputrescine [cytoplasm]. Genes: SAT1 or SAT2
- (MAR03883): serine => H+ + NH3 + pyruvate [cytoplasm]. Genes: SDS or SDSL or SRR
- (MAR01363): 9,11,15-trihydroxyprosta-(5Z,13E)-dien-1-oate + H2O <=> 9,11-cycloperoxy-15-hydroperoxy-(5Z,13E)-eicosadienoate + 4 H+ [cytoplasm]
- (MAR00186): (8Z,11Z,14Z,17Z)-eicosatetraenoyl-CoA + H+ + NADH + O2 => (5Z,8Z,11Z,14Z,17Z)-eicosapentaenoyl-CoA + 2 H2O + NAD+ [cytoplasm]. Genes: FADS1
- (MAR01184): 3-oxo-6(R)-hydroxy-tetradec-8-cis-enoate + CoA => 4(R)-hydroxy-dodec-(6Z)-enoate + acetyl-CoA [mitochondrion]. Genes: HADHA and HADHB and ACAA2
- (MAR07404): H2O + keratan sulfate I, degradation product 23 => galactose + keratan sulfate I, degradation product 24 [lysosome]. Genes: GLB1 and GALNS and NEU1 and CTSA
- (MAR04722): CoA + Hexanoyl Carnitine <=> hexanoyl-CoA + L-carnitine [peroxisome]. Genes: CROT
- (MAR06466): 13-hydroxy-gamma-tocopherol + H+ + 2 NADPH + 2 O2 => 13-carboxy-gamma-tocopherol + 3 H2O + 2 NADP+ [cytoplasm]. Genes: CYP4F8 or CYP4F11 or CYP4F2 or CYP4F3 or CYP4F22
- (MAR07065): 4-(methylnitrosamino)-1-(3-pyridyl)-1-butanol + UDP-glucuronate => 4-(methylnitrosamino)-1-(3-pyridyl)-1-butanol glucuronide + UDP [cytoplasm]. Genes: UGT2A1 or UGT1A10 or UGT1A1 or UGT1A3 or UGT1A4 or UGT1A5 or UGT1A6 or UGT1A7 or UGT1A8 or UGT1A9 or UGT2A3 or UGT2B4 or UGT2B7 or UGT3A1 or UGT3A2 or UGT2B10 or UGT2B11 or UGT2B15 or UGT2B17 or UGT2B28
- (MAR02702): CoA + docosanoylcarnitine <=> docosanoyl-CoA + L-carnitine [cytoplasm]. Genes: CPT1C or CPT1A or CPT1B
- (MAR11539): H2O + O2 + Suberyl Coenzyme A => H2O2 + 3-Hydoxy-Suberyl Coenzyme A [peroxisome]. Genes: (ACOX1 and ECH1) or (ACOX1 and EHHADH)
- (MAR04356): DHAP + glyceraldehyde => fructose-1-phosphate [cytoplasm]. Genes: ALDOA or ALDOB or ALDOC or LOC112694756
- (MAR02242): 3-hydroxyundecanoyl-[ACP] => (2E)-undecenoyl-[ACP] + H2O [cytoplasm]. Genes: FASN
- (MAR08706): 2 13-cis-retinoate + O2 => 2 13-cis-oxo-retinoate [cytoplasm]
- (MAR04336): 10-formyl-THF + H2O + NADP+ => CO2 + H+ + NADPH + THF [cytoplasm]. Genes: ALDH1L1 or ALDH1L2
- (MAR03698): cholesterol-ester-13-octade + H2O => (13Z)-octadecenoic acid + cholesterol + H+ [endoplasmic reticulum]. Genes: CEL or LIPA
- (MAR01190): 5-oxo-(6E)-12-epi-LTB4 + H+ + NADPH <=> 6-trans-12-epi-LTB4 + NADP+ [cytoplasm]. Genes: CBR1 or CBR3 or DHRS4
- (MAR07466): H2O + keratan sulfate II (core 2-linked), degradation product 9 => F1alpha + N-acetylglucosamine [lysosome]. Genes: HEXA or HEXB or HEXD
- (MAR05406): carbonate <=> CO2 + H2O [cytoplasm]. Genes: CA12 or CA13 or CA14 or CA1 or CA2 or CA3 or CA4 or CA5A or CA5B or CA6 or CA7 or CA8 or CA9 or NAE1
- (MAR06547): 1-phosphatidyl-1D-myo-inositol-4-phosphate + H2O => PI pool + Pi [cytoplasm]. Genes: CTDSPL2 or FIG4 or MDP1 or PMPCA or MTMR1 or MTMR6 or MTMR7 or MTMR8 or MTMR14 or NT5C or NT5DC3 or NT5M or PHPT1 or PLPP6 or PLPP7 or PLPPR5 or PTPDC1 or SACM1L or INPP5F or SGPP1 or SGPP2 or INPPL1 or TNS2 or MTMR2 or DUSP11 or PTPRQ
- (MAR04414): ATP + galactose => ADP + galactose-1-phosphate + H+ [cytoplasm]. Genes: FAM227B or GALK1 or GALK2
- (MAR03873): 2 ATP + CO2 + H2O + NH3 => 2 ADP + carbamoyl-phosphate + 2 H+ + Pi [mitochondrion]. Genes: CPS1
- (MAR07216): 4 H2O + heparan sulfate, precursor 9 + 4 PAPS => 4 acetate + 4 H+ + heparan sulfate, precursor 10 + 4 PAP [Golgi apparatus]. Genes: ENSG00000272916 or NDST1 or NDST2 or NDST3 or NDST4
- (MAR02874): 13,16,19-docosatrienoylcarnitine + CoA <=> 13,16,19-docosatrienoyl-CoA + L-carnitine [endoplasmic reticulum]. Genes: CRAT
- (MAR04420): ADP + dATP => ATP + dADP [mitochondrion]. Genes: NME3 or NME6 or NME1 or NME2 or NME4 or NME5 or NME7
- (MAR11112): arginine + glycine + methionine <=> 2 H2O + Methionyl-Glycyl-Arginine [cytoplasm]
- (MAR03743): arachidonyl-CoA + glycine <=> CoA + H+ + N-arachidonoylglycine [mitochondrion]. Genes: GLYATL1 or GLYAT or GLYATL2
- (MAR02872): (11Z,14Z,17Z)-eicosatrienoylcarnitine + CoA <=> (11Z,14Z,17Z)-eicosatrienoyl-CoA + L-carnitine [endoplasmic reticulum]. Genes: CRAT
- (MAR01307): 2 H+ + prostaglandin G2 => H2O + prostaglandin H2 [endoplasmic reticulum]. Genes: PTGS1 or PTGS2
- (MAR04764): biliverdin + H+ + NADH => bilirubin + NAD+ [cytoplasm]. Genes: BLVRA or BLVRB
- (MAR11027): asparagine + aspartate + valine <=> 2 H2O + Aspartyl-Valyl-Asparagine [cytoplasm]
- (MAR00914): H2O + psychosine => galactose + sphingosine [lysosome]. Genes: GALC
- (MAR04786): AKG + L-erythro-4-hydroxyglutamate => 4-hydroxy-2-oxoglutarate + glutamate [mitochondrion]. Genes: GOT2 or GOT1
- (MAR06822): noradrenaline => 5 H+ + noradrenochrome [cytoplasm]
- (MAR09803): 2 H+ + malonyl-CoA + NADPH <=> H2O + NADP+ + 3-oxopropionyl-CoA [mitochondrion]
- (MAR07206): 3-beta-D-glucuronosyl-3-beta-D-galactosyl-4-beta-D-galactosyl-O-beta-D-xylosylprotein + UDP-N-acetyl-D-galactosamine => chondroitin sulfate precursor (GalNAc-GlcA-(Gal)2-Xyl-L-Ser (protein)) + H+ + UDP [Golgi apparatus]. Genes: CSGALNACT1 or CSGALNACT2
- (MAR00406): dihomo-gamma-linolenoyl-CoA + H2O => CoA + dihomo-gamma-linolenate + H+ [cytoplasm]. Genes: ACOT1 or ACOT2 or ACOT4 or ACOT6 or BAAT or ACOT7
- (MAR05277): 621 ATP + 1242 H2O + prothrombin => 621 ADP + 42 alanine + 44 arginine + 25 asparagine + 35 aspartate + 26 cysteine + 51 glutamate + 26 glutamine + 49 glycine + 634 H+ + 13 histidine + 22 isoleucine + 51 leucine + 29 lysine + 9 methionine + 21 phenylalanine + 621 Pi + 33 proline + 38 serine + 36 threonine + 14 tryptophan + 21 tyrosine + 37 valine [cytoplasm]
- (MAR06697): iso-A2E(9-cis) <=> N-retinylidene-N-retinylethanolamine [cytoplasm]
- (MAR12321): 15-DMT or M-III, 15-O-desmethyl tacrolimus + H+ + SAH => 13,15-O-didesmethyl tacrolimus + SAM [endoplasmic reticulum]
- (MAR06344): CoA + H2O + NAD+ + O2 + octanoyl-CoA => acetyl-CoA + H+ + H2O2 + hexanoyl-CoA + NADH [peroxisome]. Genes: ACOX1 and HSD17B4 and EHHADH and ACAA1
- (MAR03484): AKG + O2 + phytanoyl-CoA => 2-hydroxyphytanoyl-CoA + CO2 + succinate [peroxisome]. Genes: PHYH
- (MAR07336): keratan sulfate I biosynthesis, precursor 1 + UDP-N-acetylglucosamine => H+ + keratan sulfate I biosynthesis, precursor 2 + UDP [Golgi apparatus]. Genes: B3GNT2 or B3GNT3 or B3GNT4 or B3GNT7 or B3GNT8 or B4GAT1 or QTGAL
- (MAR08615): cob(I)alamin + H+ + NAD+ <=> cob(II)alamin + NADH [mitochondrion]. Genes: MMAB or MMAA
- (MAR00952): (7Z,10Z,13Z,16Z)-docosatetraenoyl-CoA + CoA + H2O + NAD+ + O2 => acetyl-CoA + arachidonyl-CoA + H+ + H2O2 + NADH [peroxisome]. Genes: (ACOX1 and HSD17B4 and ACAA1) or (ACOX1 and EHHADH and ACAA1)
- (MAR06950): H2O + O2 + spermidine monoaldehyde 2 => H+ + H2O2 + NH3 + spermidine dialdehyde [cytoplasm]. Genes: AOC1 or AOC2 or AOC3
- (MAR00787): glucosylceramide pool + H2O => ceramide pool + glucose [lysosome]. Genes: GBA1 or SAPCD1
- (MAR02776): 10,13,16-docosatrienoylcarnitine + CoA <=> 10,13,16-docosatrienoyl-CoA + L-carnitine [mitochondrion]. Genes: CPT2 or CRAT
- (MAR12083): ATP + sphinganine => ADP + H+ + sphinganine-1-phosphate [nucleus]. Genes: SPHK2
- (MAR03242): 3(S)-hydroxy-13-cis-eicosenoyl-CoA + NAD+ => 3-oxo-13-cis-eicosenoyl-CoA + H+ + NADH [mitochondrion]. Genes: HADHA and HSD17B10 and HADH
- (MAR01584): 7alpha-hydroxycholesterol + NAD+ => 7alpha-hydroxycholest-4-en-3-one + H+ + NADH [endoplasmic reticulum]. Genes: HSD3B7
- (MAR06796): 3,5-diiodo-L-tyrosine + 3-iodo-L-tyrosine + H2O2 => dehydroalanine + 2 H2O + triiodothyronine [cytoplasm]. Genes: TPO
- (MAR03792): 2-methyl-3-oxopropanoate + glutamate <=> AKG + D-3-amino-isobutanoate [mitochondrion]. Genes: AGXT2 or ABAT
- (MAR06702): 4-hydroxy-all-trans-retinoate + H+ + NADPH + O2 => 4-oxo-all-trans-retinoate + 2 H2O + NADP+ [cytoplasm]. Genes: CYP26B1
- (MAR00507): eicosanoyl-CoA + sn-glycerol-3-phosphate => 1-acylglycerol-3P-eico + CoA [cytoplasm]. Genes: GPAT2 or GPAT3 or GPAM or GPAT4
- (MAR10121): ATP + CoA + hyodeoxycholate => AMP + H+ + PPi + hyodeoxycholoyl-CoA [cytoplasm]
- (MAR01681): 5beta-cholestane-3alpha,7alpha-diol + H+ + NADPH + O2 => 5beta-cholestane-3alpha,7alpha,26-triol + H2O + NADP+ [cytoplasm]. Genes: CYP27A1
- (MAR01801): H+ + NADPH + ubiquinone => NADP+ + ubiquinol [cytoplasm]. Genes: TXNRD1
- (MAR00422): (6Z,9Z,12Z,15Z,18Z)-tetracosapentaenoyl-CoA + H2O => (6Z,9Z,12Z,15Z,18Z)-TPA + CoA + H+ [cytoplasm]. Genes: ACOT1 or ACOT2 or ACOT4 or ACOT6 or BAAT or ACOT7
- (MAR07942): cortisol + NADP+ <=> cortisone + H+ + NADPH [endoplasmic reticulum]. Genes: HSD11B1
- (MAR03991): 4 Fe2+ + 4 H+ + O2 => 4 Fe3+ + 2 H2O [extracellular region]. Genes: CP or FTMT or FXN or FTH1 or HPS3
- (MAR12154): 3alpha,12alpha-dihydroxy-5beta-cholanate + H+ + NADPH + O2 => 2 H2O + NADP+ + 3-dehydro-Deoxycholate [cytoplasm]. Genes: CYP3A4
- (MAR00753): dihydroceramide pool + H2O <=> sphinganine + fatty acid pool [cytoplasm]. Genes: ACER1 or ACER2 or ACER3 or ASAH1 or ASAH2
- (MAR12996): 5 H+ + 6 NADPH + O2 + PAPS + SAM + NAPQI => 5 H2O + 6 NADP+ + PAP + SAH + thiomethyl-conjugate-acetaminophen [endoplasmic reticulum]
- (MAR08431): creatine-phosphate => creatinine + Pi [cytoplasm]
- (MAR01064): arachidonate + O2 => (11R)-HPETE [cytoplasm]. Genes: ALOX12
- (MAR11074): 2 H2O + Histidyl-Lysyl-Valine <=> histidine + lysine + valine [cytoplasm]
- (MAR01222): 6(S)-hydroxy-tetradeca-(2E,4E,8Z)-trienoate + H+ + NADPH <=> 6(S)-hydroxy-tetradeca-(2E,8Z)-dienoate + NADP+ [mitochondrion]. Genes: DECR2 or DECR1
- (MAR05360): CoA + H2O + NAD+ + 2,6,9,12-Octadecatetraenoyl Coenzyme A => acetyl-CoA + H+ + NADH + 4,7,10-Hexadecatrienoyl Coenzyme A [mitochondrion]. Genes: HADHA and HADHB
- (MAR01073): 12(S)-HETE + 2 H+ + O2 => 11,12-dihydroxy-(5E,7E,9E,14Z)-eicosatetraenoate + H2O [cytoplasm]. Genes: ALOX12
- (MAR01511): glycophosphatidylinositol-(GPI)-anchored-protein-precursor + Mannosyl-3-(Phosphoethanolaminyl-Mannosyl)-Glucosaminyl-Acylphosphatidylinositol (M4A)) => gpi_sig + Mannosyl-3-(Phosphoethanolaminyl-Mannosyl)-Glucosaminyl-Acylphosphatidylinositol-Protein (M4A) [endoplasmic reticulum]. Genes: GPAA1 and PIGK and PIGS and PIGU
- (MAR02669): (7Z)-octadecenoyl-CoA + L-carnitine <=> CoA + octadecenoylcarnitine(11) [cytoplasm]. Genes: CPT1C or CPT1A or CPT1B
- (MAR08177): CMP-N-acetylneuraminate + GQ1c => CMP + GP1c + H+ [Golgi apparatus]. Genes: ST8SIA5
- (MAR07505): chondroitin sulfate A (GalNAc4S-GlcA), degradation product 2 + H2O => chondroitin sulfate A (GalNAc4S-GlcA), degradation product 3 + glucuronate [lysosome]. Genes: GUSB or KL
- (MAR06662): 13-cis-retinoate <=> retinoate [endoplasmic reticulum]
- (MAR01456): (24R,25R)3alpha,7alpha,24-trihydroxy-5beta-cholestanoyl-CoA + 2 H+ + 2 NADPH + O2 => 3alpha,7alpha-dihydroxy-5beta-cholest-24-enoyl-CoA + 3 H2O + 2 NADP+ [peroxisome]. Genes: HSD17B4
- (MAR11075): H2O + Histidyl-Methionine <=> histidine + methionine [cytoplasm]
- (MAR05172): 1050 ATP + 18 glycyl-tRNA(gly) + 1051 H2O + 22 L-alanyl-tRNA(ala) + 12 L-arginyl-tRNA(arg) + 12 L-asparaginyl-tRNA(asn) + 26 L-aspartyl-tRNA(asp) + 6 L-cysteinyl-tRNA(cys) + 14 L-glutaminyl-tRNA(gln) + 15 L-glutamyl-tRNA(glu) + 9 L-histidyl-tRNA(his) + 12 L-isoleucyl-tRNA(ile) + 39 L-leucyl-tRNA(leu) + 18 L-lysyl-tRNA(lys) + 8 L-methionyl-tRNA(met) + 20 L-phenylalanyl-tRNA(phe) + 15 L-prolyl-tRNA(pro) + 31 L-seryl-tRNA(ser) + 25 L-threonyl-tRNA(thr) + 7 L-tryptophanyl-tRNA(trp) + 13 L-tyrosyl-tRNA(tyr) + 28 L-valyl-tRNA(val) => 1050 ADP + glycogenin + 1389 H+ + 1050 Pi + 22 tRNA(ala) + 12 tRNA(arg) + 12 tRNA(asn) + 26 tRNA(asp) + 6 tRNA(cys) + 14 tRNA(gln) + 15 tRNA(glu) + 18 tRNA(gly) + 9 tRNA(his) + 12 tRNA(ile) + 39 tRNA(leu) + 18 tRNA(lys) + 8 tRNA(met) + 20 tRNA(phe) + 15 tRNA(pro) + 31 tRNA(ser) + 25 tRNA(thr) + 7 tRNA(trp) + 13 tRNA(tyr) + 28 tRNA(val) [cytoplasm]
- (MAR06734): acetaldehyde + dopamine <=> H2O + salsolinol [cytoplasm]
- (MAR00904): G00073 + GDP-L-fucose => G00074 + GDP + H+ [cytoplasm]. Genes: FUT1 or FUT2
- (MAR00809): globoside + UDP-galactose => galactosylgloboside + H+ + UDP [cytoplasm]. Genes: B3GALT5
- (MAR07285): (Glc)3 (GlcNAc)2 (Man)9 (PP-Dol)1 + [protein]-L-asparagine => (alpha-D-Glucosyl)3-(alpha-D-mannosyl)8-beta-D-mannosyl-diacetylchitobiosyl-L-asparagine (protein) + dolichyl-diphosphate + H+ [endoplasmic reticulum]. Genes: (DAD1 and DDOST and RPN1 and RPN2 and STT3A) or (DAD1 and DDOST and RPN1 and RPN2 and STT3B and TUSC3)
- (MAR09571): gamma-glutamyl-beta-cyanoalanine + H2O => glutamate + H+ + L-3-cyanoalanine [extracellular region]. Genes: GGT1 or GGT2P or GGT5 or GGT6 or GGT7 or GGTLC2 or GGTLC3
- (MAR01131): 20-OH-LTB4 + NAD+ <=> 20-oxo-LTB4 + H+ + NADH [endoplasmic reticulum]. Genes: ADH5 or ADH4 or ADH6 or ADH7 or ADHFE1 or ADH1A or ADH1C or ADH1B
- (MAR02107): 17beta-estradiol-2,3-quinone + GSH <=> 2-hydroxy-17beta-estradiol-4-S-glutathione [mitochondrion]. Genes: GSTA1 or GSTA3 or GSTT2 or GSTA2 or GSTA4 or GSTA5 or GSTK1 or GSTM1 or GSTM2 or GSTM3 or GSTM4 or GSTM5 or GSTO1 or GSTO2 or GSTP1 or GSTT2B or HPGDS or GSTZ1 or MGST1 or MGST2 or MGST3
- (MAR04988): 3,7-Decadienoyl Coenzyme A => 2,7-Decadienoyl Coenzyme A [mitochondrion]. Genes: ECI1
- (MAR07131): 4 H+ + 3 NADPH + selenite <=> 3 H2O + 3 NADP+ + selenide [cytoplasm]. Genes: TXNRD1 or TXNRD3 or TXNRD2
- (MAR01523): H2O + N4-acetylaminobutanal + NAD+ => 4-acetamidobutanoate + 2 H+ + NADH [mitochondrion]. Genes: ALDH1B1 or ALDH2 or ALDH4A1
- (MAR03041): 14-Hydroxy-4,14-Retro-Retinol <=> 13,14-Epoxy-Retinol [cytoplasm]
- (MAR04007): 8alpha-hydroxy-gamma-tocopherone + H+ <=> gamma-tocopheroxyl-radical + H2O [cytoplasm]
- (MAR00298): 9-eicosenoyl-CoA + H2O => 9-eicosenoic acid + CoA + H+ [cytoplasm]. Genes: ACOT1 or ACOT2 or ACOT4 or ACOT6 or BAAT or ACOT7
- (MAR01470): H+ + NADPH + O2 + squalene => H2O + NADP+ + squalene 2,3-oxide [cytoplasm]. Genes: SQLE
- (MAR03515): 3-oxo-(2S,6R,10R)-trimethyl-hendecanoyl-CoA + CoA => 4(R),8-dimethyl-nonanoyl-CoA + propanoyl-CoA [peroxisome]. Genes: MYO5B and ACAA1
- (MAR07551): chondroitin sulfate E (GalNAc4,6diS-GlcA), precursor 4 + PAPS => chondroitin sulfate E (GalNAc4,6diS-GlcA), precursor 5a + H+ + PAP [Golgi apparatus]. Genes: CHST11 or CHST12 or CHST13 or CHST14
- (MAR05268): apoC1 + 82 ATP + 164 H2O => 82 ADP + 5 alanine + 4 arginine + asparagine + 4 aspartate + 8 glutamate + 3 glutamine + 3 glycine + 81 H+ + 4 isoleucine + 12 leucine + 9 lysine + 2 methionine + 4 phenylalanine + 82 Pi + 4 proline + 9 serine + 3 threonine + tryptophan + 7 valine [cytoplasm]
- (MAR07147): ATP + H+ + molybdopterin => adenylated molybdopterin + PPi [cytoplasm]. Genes: GPHN
- (MAR07537): chondroitin sulfate D (GlcNAc6S-GlcA2S), precursor 4 + PAPS => chondroitin sulfate D (GlcNAc6S-GlcA2S), precursor 5 + H+ + PAP [Golgi apparatus]. Genes: CHST7 or CHST3 or CHST15
- (MAR06657): H+ + NADPH + O2 + retinoate => 18-hydroxy-all-trans-retinoate + H2O + NADP+ [cytoplasm]. Genes: CYP2C9 or CYP2E1 or CYP3A7 or CYP19A1 or CYP1A1 or CYP1A2 or CYP1B1 or CYP2A6 or CYP2A7 or CYP2A13 or CYP2B6 or CYP2C8 or CYP2C18 or CYP2C19 or CYP2D6 or CYP2F1 or CYP2J2 or CYP2S1 or CYP2U1 or CYP3A43 or CYP3A4 or CYP3A5 or CYP4B1 or CYP4F8 or CYP4F11 or CYP4F12 or CYP4X1 or CYP4Z1
- (MAR02992): AMP + gamma-linolenoyl-CoA + PPi <=> ATP + CoA + gamma-linolenate [endoplasmic reticulum]. Genes: SLC27A2 or ACSL1 or ACSBG1 or ACSBG2 or ACSL3 or ACSL4 or ACSL5 or ACSL6 or MEIKIN
- (MAR09727): UDP-glucose => H+ + UDP + glycogen [cytoplasm]. Genes: GYS1 or GYS2 or PPP1R3B or PPP1R3C
- (MAR01833): 3alpha,12alpha-dihydroxy-5beta-cholanate + ATP + CoA <=> AMP + deoxycholoyl-CoA + PPi [endoplasmic reticulum]. Genes: SLC27A2 or SLC27A5
- (MAR03469): (4Z,7Z,10Z)-hexadecatrienoyl-CoA + acetyl-CoA <=> 3-oxo-(6Z,9Z,12Z)-octadecatrienoyl-CoA + CoA [peroxisome]. Genes: MYO5B and ACAA1
- (MAR08152): glcnac-gal-globoside + UDP-galactose => gal-glcnac-gal-globoside + H+ + UDP [Golgi apparatus]. Genes: B3GNT3
- (MAR02187): (2E)-decenoyl-CoA + H+ + NADPH <=> decanoyl-CoA + NADP+ [mitochondrion]. Genes: MECR or PECR
- (MAR03547): cholesterol-ester-palmn + H2O => cholesterol + H+ + palmitolate [lysosome]. Genes: CEL or LIPA
- (MAR02768): (11Z,14Z)-eicosadienoyl-CoA + L-carnitine <=> CoA + eicosadienoylcarnitine [cytoplasm]. Genes: CPT1C or CPT1A or CPT1B
- (MAR07142): H2O + NAD+ => ADP-ribose + H+ + nicotinamide [extracellular region]. Genes: BST1 or CD38
- (MAR07059): 4-(n-nitrosomethylamino)-1-(3-pyridyl)-1-butanone + H+ + NADPH => 4-(methylnitrosamino)-1-(3-pyridyl)-1-butanol + NADP+ [cytoplasm]. Genes: AKR1C1 or AKR1C4 or AKR1C3 or CBR1 or AKR1C2 or CBR3 or DHDH or HSD11B1
- (MAR06279): (2E)-hexenoyl-CoA + CoA + H2O + NAD+ => acetyl-CoA + butyryl-CoA + H+ + NADH [mitochondrion]. Genes: ECHS1 and HADH and ACAA2
- (MAR00353): (6Z,9Z,12Z,15Z)-octadecatetraenoyl-CoA + AMP + PPi <=> ATP + CoA + stearidonic acid [cytoplasm]. Genes: SLC27A2 or ACSL1 or ACSBG1 or ACSBG2 or ACSL3 or ACSL4 or ACSL5 or ACSL6 or MEIKIN
- (MAR02455): H+ + linoleate + NADPH + O2 => 9(10)-EpOME + H2O + NADP+ [cytoplasm]. Genes: CYP2C9 or CYP2E1 or CYP3A7 or CYP19A1 or CYP1A1 or CYP1A2 or CYP1B1 or CYP2A6 or CYP2A7 or CYP2A13 or CYP2B6 or CYP2C8 or CYP2C18 or CYP2C19 or CYP2D6 or CYP2F1 or CYP2J2 or CYP2S1 or CYP2U1 or CYP3A43 or CYP3A4 or CYP3A5 or CYP4B1 or CYP4F8 or CYP4F11 or CYP4F12 or CYP4X1 or CYP4Z1
- (MAR07144): ADP-ribose + H2O => AMP + 2 H+ + ribose-5-phosphate [cytoplasm]. Genes: TRPM2 or ADPRM or NUDT5 or NUDT9
- (MAR11458): acetyl-CoA + tyrosine => CoA + H+ + N-Acetyl-Tyrosine [mitochondrion]
- (MAR08634): biliverdin + H+ + NADPH => bilirubin + NADP+ [cytoplasm]. Genes: BLVRA or BLVRB
- (MAR06882): 3,5-dihydroxy-3,4-dihydro-1,4-benzothiazine <=> benzothiazine + H2O [cytoplasm]
- (MAR01099): 13,14-dihydro-15-oxo-lipoxin A4 + H+ + NADPH <=> 13,14-dihydro-lipoxin A4 + NADP+ [cytoplasm]. Genes: HPGD
- (MAR03288): cis,cis-3,6-dodecadienoyl-CoA => trans,cis-lauro-2,6-dienoyl-CoA [mitochondrion]. Genes: EHHADH or ECI1 or ECI2 or ECH1
- (MAR03605): (11Z)-eicosenoyl-CoA + H+ + malonyl-CoA => 3-oxo-13cis-docosenoyl-CoA + CO2 + CoA [endoplasmic reticulum]. Genes: ELOVL2 or ELOVL5 or ELOVL6 or ELOVL1
- (MAR03831): aspartate => fumarate + H+ + NH3 [cytoplasm]. Genes: FH
- (MAR04541): O2-4a-cyclic-tetrahydrobiopterin <=> quinonoid dihydrobiopterin [cytoplasm]. Genes: PCBD2 or PCBD1
- (MAR05385): methylthioribose-1p => S-methyl-5-thio-D-ribulose-1-phosphate [cytoplasm]. Genes: MRI1
- (MAR05146): ATP + proline + tRNA(pro) => AMP + L-prolyl-tRNA(pro) + PPi [cytoplasm]. Genes: EPRS1
- (MAR05301): GTP + uridine => GDP + H+ + UMP [cytoplasm]. Genes: UCK1 or UCK2 or UCKL1
- (MAR02045): 2-hydroxyestradiol-17beta + SAM <=> 2-methoxyestradiol-17beta + H+ + SAH [cytoplasm]. Genes: COMT or TOMT or LRRC51
- (MAR03252): H2O + trans,cis-hexadeca-2,9-dienoyl-CoA => (S)-3-hydroxypalmitoleoyl-CoA [mitochondrion]. Genes: HADHA and ECHS1 and EHHADH
- (MAR06675): 13-cis-retinal + H2O + NAD+ <=> 13-cis-retinoate + 2 H+ + NADH [cytoplasm]. Genes: ALDH1A1 or ALDH1A2
- (MAR01001): (6Z,9Z,12Z,15Z,18Z,21Z)-tetracosahexaenoyl-CoA + CoA + H2O + NAD+ + O2 => (4Z,7Z,10Z,13Z,16Z,19Z)-docosahexaenoyl-CoA + acetyl-CoA + H+ + H2O2 + NADH [peroxisome]. Genes: (ACOX1 and HSD17B4 and ACAA1) or (ACOX1 and EHHADH and ACAA1)
- (MAR04615): GDP + thioredoxin => dGDP + H2O + oxidized thioredoxin [cytoplasm]. Genes: (RRM1 and RRM2B and RRM2 and TXN2) or (RRM1 and RRM2B and RRM2 and TXN)
- (MAR07138): H+ + NADPH + O2 + selenomethionine => H2O + NADP+ + selenomethionine-se-oxide [cytoplasm]. Genes: FMO5 or FMO1 or FMO2 or FMO3 or FMO4
- (MAR12074): GD3 + H2O => GM3 + N-acetylneuraminate [extracellular region]. Genes: NEU3
- (MAR04328): cys-gly + H2O => cysteine + glycine [cytoplasm]. Genes: LAP3 or ANPEP or NPEPPS
- (MAR08519): 2-acetyl-1-alkyl-sn-glycero-3-phosphocholine + H2O => 1-alkyl-2-lysoglycerol-3-phosphocholine + acetate + H+ [extracellular region]. Genes: PLA2G7
- (MAR03893): 2 5(S)-HETE + O2 => 2 5,15-DiHETE [nucleus]. Genes: ALOX5
- (MAR05095): CoA + FAD + H2O + lauroyl-CoA + NAD+ => acetyl-CoA + decanoyl-CoA + FADH2 + H+ + NADH [mitochondrion]. Genes: ACADM and ECHS1 and HADH and ACAA2
- (MAR02639): beta-casomorphin (1-6) + isoleucine <=> beta-casomorphin + H2O [extracellular region]. Genes: ACE2
- (MAR06915): glycine + sarcosine <=> H2O + Glycylsarcosine [cytoplasm]. Genes: TPP1
- (MAR02678): CoA + eicosanoylcarnitine <=> eicosanoyl-CoA + L-carnitine [cytoplasm]. Genes: CPT1C or CPT1A or CPT1B
- (MAR05372): CoA + H2O + NAD+ + O2 + 11-Eicosenoyl Coenzyme A => acetyl-CoA + H+ + H2O2 + NADH + 9-Octadecenoyl Coenzyme A [peroxisome]. Genes: ACOX1 and HSD17B4 and EHHADH and ACAA1
- (MAR06644): 9-cis-retinal + H+ + NADH <=> 9-cis-retinol + NAD+ [cytoplasm]. Genes: SDR16C5 or HSD17B6 or RDH5 or RDH16 or DHRS4 or DHRS4L2 or RBP3 or RLBP1
- (MAR02146): CoA + H+ + methylmalonate <=> H2O + methylmalonyl-CoA [mitochondrion]
- (MAR08784): H2O + imidazole-4-acetaldehyde + NAD+ => 2 H+ + imidazole-4-acetate + NADH [cytoplasm]. Genes: ALDH1B1 or ALDH3A2 or ALDH7A1 or ALDH9A1 or ALDH2
- (MAR07234): H2O + heparan sulfate, degradation product 8 => heparan sulfate, degradation product 9 + N-acetylglucosamine [lysosome]. Genes: NAGLU
- (MAR02628): UDP-glucuronate + 3,5,3-Triiodothyroacetate => H+ + UDP + 3,5,3-Triiodothyroacetate-Beta-D-Glucuronoside [cytoplasm]. Genes: UGT1A1
- (MAR03581): cholesterol-ester-4,7,10,13,16,19-doco + H2O => cholesterol + DHA + H+ [lysosome]. Genes: CEL or LIPA
- (MAR02327): H+ + NADPH + (2E)-Octadecenoyl-ACP => NADP+ + Stearoyl-ACP [cytoplasm]. Genes: FASN
- (MAR07868): GDP + UDP <=> GTP + UMP [nucleus]. Genes: CMPK1
- (MAR00679): 1-acylglycerol-LD-TG1 pool + H2O => glycerol + H+ + fatty acid pool [cytoplasm]. Genes: ABHD12 or ABHD6 or MGLL
- (MAR06465): gamma-tocopherol + H+ + NADPH + O2 => 13-hydroxy-gamma-tocopherol + H2O + NADP+ [endoplasmic reticulum]. Genes: CYP4F8 or CYP4F11 or CYP4F2 or CYP4F3 or CYP4F22
- (MAR04477/MAR08992): D-xylulose-5-phosphate <=> ribulose-5-phosphate [cytoplasm]. Genes: RPEL1 or RPE or RPE
- (MAR05247): chylomicron remnant => 2-lysolecithin pool + apoB48 + apoE + 2 cholesterol + 3 cholesterol-ester pool + 2 H+ + PC-LD pool + PE-LD pool + PI pool + PS-LD pool + SM pool + 90 TAG-chylomicron pool [lysosome]
- (MAR11175): glutamate + proline + tryptophan <=> 2 H2O + Tryptophanyl-Glutamyl-Proline [cytoplasm]
- (MAR01376): 15-deoxy-prostaglandin J2 + H2O <=> delta-12-prostaglandin J2 [cytoplasm]
- (MAR12014): 5-S-glutathionyl-L-dopa + H2O <=> glutamate + 5-S-Cysteinylglycine Dopa [extracellular region]. Genes: GGT5
- (MAR03272): (2E)-dodecenoyl-CoA <=> (5Z)-dodecenoyl-CoA [mitochondrion]. Genes: ECI1 or ECI2 or ECH1
- (MAR07303): (alpha-D-Glucosyl)-(alpha-D-mannosyl)8-beta-D-mannosyl-diacetylchitobiosyl-L-asparagine (protein) + 2 H2O => (alpha-D-mannosyl)7-beta-D-mannosyl-diacetylchitobiosyl-L-asparagine, isoform A (protein) + glucose + mannose [Golgi apparatus]
- (MAR02915): CoA + hexacosanoylcarnitine <=> hexacosanoyl-CoA + L-carnitine [cytoplasm]. Genes: CPT1C or CPT1A or CPT1B
- (MAR03554): cholesterol-ester-cis-vac + H2O => cholesterol + cis-vaccenic acid + H+ [lysosome]. Genes: CEL or LIPA
- (MAR04504): (S)-hydroxydecanoyl-CoA + L-carnitine <=> CoA + 3-Hydroxydecanoylcarnitine [cytoplasm]. Genes: CPT1C or CPT1A or CPT1B
- (MAR07943): cortisol + NAD+ <=> cortisone + H+ + NADH [endoplasmic reticulum]. Genes: HSD11B2
- (MAR06945): H2O + O2 + spermidine => H+ + H2O2 + NH3 + spermidine monoaldehyde 2 [extracellular region]. Genes: AOC1 or AOC2 or AOC3
- (MAR02022): 5-alpha-dihydrotestosterone + NADH <=> androstenediol + H+ + NAD+ [cytoplasm]. Genes: HSD3B1 or HSD3B2
- (MAR07506): chondroitin sulfate A (GalNAc4S-GlcA), degradation product 3 + H2O => chondroitin sulfate A (GalNAc4S-GlcA), degradation product 4 + H+ + sulfate [lysosome]. Genes: ARSB
- (MAR02265): 3-hydroxyheneicosanoyl-CoA => (2E)-heneicosenoyl-CoA + H2O [cytoplasm]. Genes: HACD1 or HACD2 or HACD3 or HACD4 or HIGD2A
- (MAR07020): aflatoxin B1 + H+ + NADPH + O2 => aflatoxin B1-endo-8,9-epoxide + H2O + NADP+ [cytoplasm]. Genes: CYP1A2
- (MAR07419): H2O + keratan sulfate I, degradation product 34 => keratan sulfate I, degradation product 35 + N-acetylglucosamine [lysosome]. Genes: HEXA or HEXB or HEXD
- (MAR07304): glucosyl-(alpha-D-mannosyl)7-beta-D-mannosyl-diacetylchitobiosyl-L-asparagine, isoform C (protein) + 2 H2O => (alpha-D-mannosyl)6-beta-D-mannosyl-diacetylchitobiosyl-L-asparagine (protein) (C) + glucose + mannose [Golgi apparatus]
- (MAR01248): 20-CoA-20-oxo-LTB4 + AMP + PPi <=> 20-COOH-LTB4 + ATP + CoA [cytoplasm]. Genes: SLC27A2 or ACSL1 or ACSBG1 or ACSBG2 or ACSL3 or ACSL4 or ACSL5 or ACSL6 or MEIKIN
- (MAR03914): 3-(Methylthio)Propionate <=> Acrylate + Methanethiol [cytoplasm]
- (MAR05123): CoA + FAD + H2O + NAD+ + 5,8-Tetradecadienoyl Coenzyme A => acetyl-CoA + FADH2 + H+ + NADH + 3,6-Dodecadienoyl Coenzyme A [mitochondrion]. Genes: ACADVL and HADHA and HADHB
- (MAR12995): UDP-glucuronate + Midazolam => UDP + Midazolam-glucuronide [endoplasmic reticulum]
- (MAR03841): 3-phosphonooxypyruvate + glutamate <=> 3-phosphoserine + AKG [cytoplasm]. Genes: PSAT1
- (MAR04493): dATP + mannose => dADP + H+ + mannose-6-phosphate [cytoplasm]. Genes: HKDC1 or HK1 or HK2 or HK3
- (MAR08263): type I H glycolipid + UDP-N-acetyl-D-galactosamine => H+ + type I A glycolipid + UDP [Golgi apparatus]. Genes: ABO
- (MAR07656): 5-pp-inspP5 + ATP => 1D-myo-inositol-bisdiphosphate-tetrakisphosphate + ADP [cytoplasm]. Genes: PPIP5K1 or PPIP5K2
- (MAR02486): (5Z,8Z,11Z,14Z,17Z)-eicosapentaenoyl-CoA + H+ + malonyl-CoA => 3-oxo-docosa-7,10,13,16,19-all-cis-pentaenoyl-CoA + CO2 + CoA [cytoplasm]. Genes: ELOVL2 or ELOVL5 or ELOVL6 or ELOVL1 or ELOVL3 or ELOVL4 or ELOVL7
- (MAR04663): Pi + xanthosine <=> ribose-1-phosphate + xanthine [cytoplasm]. Genes: PNP
- (MAR03065): 3-oxotetracosanoyl-CoA + CoA => acetyl-CoA + docosanoyl-CoA [peroxisome]. Genes: MYO5B and ACAA1
- (MAR08790): ATP + H+ + nicotinamide D-ribonucleotide => NAD+ + PPi [nucleus]. Genes: NMNAT1
- (MAR02484): (8Z,11Z,14Z,17Z)-eicosatetraenoyl-CoA + H+ + NADPH + O2 => (5Z,8Z,11Z,14Z,17Z)-eicosapentaenoyl-CoA + 2 H2O + NADP+ [cytoplasm]. Genes: FADS2 or FADS3 or FADS1
- (MAR01508): 5alpha-cholesta-7,24-dien-3beta-ol + H+ + NADPH + O2 => 7-dehydrodesmosterol + 2 H2O + NADP+ [endoplasmic reticulum]. Genes: SC5D
- (MAR01846): glycolithocholate + PAPS => H+ + PAP + sulfoglycolithocholate [cytoplasm]. Genes: SULT2A1
- (MAR02978): (15Z)-tetracosenoyl-CoA + AMP + PPi <=> ATP + CoA + nervonic acid [endoplasmic reticulum]. Genes: SLC27A2 or ACSL1 or ACSBG1 or ACSBG2 or ACSL3 or ACSL4 or ACSL5 or ACSL6 or MEIKIN
- (MAR03079): (2E)-hexadecenoyl-CoA + H2O => (S)-3-hydroxyhexadecanoyl-CoA [peroxisome]. Genes: HADHA and EHHADH and ECI1 and ECI2
- (MAR01612): H2O + PGP-CL pool => PG-CL pool + Pi [cytoplasm]. Genes: PTPMT1
- (MAR07611): 2-acetyl-1-alkyl-sn-glycero-3-phosphocholine + H2O => 1-organyl-2-lyso-sn-glycero-3-phosphocholine + acetate + H+ [cytoplasm]. Genes: ASPG or PAFAH1B2 or PAFAH1B3 or PAFAH2 or PAFAH1B1
- (MAR12070): GM3 + H2O => N-acetylneuraminate + Galactosyl Glucosyl Ceramide [extracellular region]. Genes: NEU3
- (MAR04748): hydroxymethylbilane => H2O + uroporphyrinogen III [cytoplasm]. Genes: UROS
- (MAR01496): 4alpha-carboxy-4beta-methyl-5alpha-cholesta-8,24-dien-3beta-ol + NAD+ => 3-keto-4-methylzymosterol + CO2 + H+ + NADH [cytoplasm]. Genes: NSDHL
- (MAR02803): CoA + L-palmitoylcarnitine <=> L-carnitine + palmitoyl-CoA [endoplasmic reticulum]. Genes: CRAT
- (MAR01274): 3(S),5(S),12(R)-trihydroxy-eicosa-8-trans-6,14-cis-trienoyl-CoA + NAD+ => 3-oxo-5(S),12(R)-dihydroxy-eicosa-8-trans-6,14-cis-trienoyl-CoA + H+ + NADH [mitochondrion]. Genes: HADHA and HSD17B10 and HADH
- (MAR03082): myristoyl-CoA + O2 => (2E)-tetradecenoyl-CoA + H2O2 [peroxisome]. Genes: ACOX1 or ACOX3
- (MAR08108): 4 ATP + 4 glutamate + THF => 4 ADP + 4 H+ + pentaglutamyl-folate(THF) + 4 Pi [cytoplasm]. Genes: FPGS
- (MAR00690): fatty acid-LD-PS pool (liver tissue) => 0.0005 (10Z)-heptadecenoic acid + 0.0005 (11Z,14Z)-eicosadienoic acid + 0.0005 (11Z,14Z,17Z)-eicosatrienoic acid + 0.0005 (13Z)-eicosenoic acid + 0.0005 (13Z)-octadecenoic acid + 0.0005 (13Z,16Z)-docosadienoic acid + 0.0055 (4Z,7Z,10Z,13Z,16Z)-DPA + 0.0005 (6Z,9Z)-octadecadienoic acid + 0.0005 (6Z,9Z,12Z,15Z,18Z)-TPA + 0.0005 (6Z,9Z,12Z,15Z,18Z,21Z)-THA + 0.0005 (7Z)-octadecenoic acid + 0.0005 (7Z)-tetradecenoic acid + 0.0005 (9E)-tetradecenoic acid + 0.0005 (9Z,12Z,15Z,18Z)-TTA + 0.0005 (9Z,12Z,15Z,18Z,21Z)-TPA + 0.0005 10,13,16,19-docosatetraenoic acid + 0.0005 10,13,16-docosatriynoic acid + 0.0005 12,15,18,21-tetracosatetraenoic acid + 0.0005 13,16,19-docosatrienoic acid + 0.0005 7-palmitoleic acid + 0.0005 8,11-eicosadienoic acid + 0.0005 9-eicosenoic acid + 0.0005 9-heptadecylenic acid + 0.0043 adrenic acid + 0.2005 arachidonate + 0.0005 behenic acid + 0.0005 cerotic acid + 0.0005 cis-cetoleic acid + 0.0005 cis-erucic acid + 0.0005 cis-gondoic acid + 0.0131 cis-vaccenic acid + 0.0931 DHA + 0.0089 dihomo-gamma-linolenate + 0.0329 DPA + 0.0005 eicosanoate + 0.0005 elaidate + 0.0286 EPA + 0.0011 gamma-linolenate + 0.0005 henicosanoic acid + 0.0005 lauric acid + 0.0005 lignocerate + 0.0177 linoleate + 0.0035 linolenate + 0.0005 margaric acid + 0.0005 mead acid + 0.0055 myristic acid + 0.0005 nervonic acid + 0.0005 nonadecylic acid + 0.0323 oleate + 0.0174 omega-3-arachidonic acid + 0.0337 palmitate + 0.0058 palmitolate + 0.0005 pentadecylic acid + 0.0005 physeteric acid + 0.4731 stearate + 0.0025 stearidonic acid + 0.0005 tricosanoic acid + 0.0005 tridecylic acid + 0.0005 ximenic acid [cytoplasm]
- (MAR11077): arginine + histidine + phenylalanine <=> 2 H2O + Histidyl-Phenylalanyl-Arginine [cytoplasm]
- (MAR05341): H+ + NADPH + O2 + palmitate => 16-hydroxyhexadecanoic acid + H2O + NADP+ [endoplasmic reticulum]. Genes: CYP4F2 and CYP4F3
- (MAR03909): H+ + leukotriene B4 + NADPH + O2 => 5,12,20-TriHETE + H2O + NADP+ [cytoplasm]
- (MAR06637): H2O + retinyl-ester => 11-cis-retinol + H+ + fatty acid pool [cytoplasm]. Genes: RPE65
- (MAR07552): chondroitin sulfate E (GalNAc4,6diS-GlcA), precursor 4 + PAPS => chondroitin sulfate E (GalNAc4,6diS-GlcA), precursor 5b + H+ + PAP [Golgi apparatus]. Genes: CHST7 or CHST3 or CHST15
- (MAR06935): H2O + O2 + spermine monoaldehyde => H+ + H2O2 + NH3 + spermine dialdehyde [extracellular region]. Genes: AOC1 or AOC2 or AOC3
- (MAR07238): H2O + heparan sulfate, degradation product 12 => H+ + heparan sulfate, degradation product 13 + sulfate [lysosome]. Genes: SGSH
- (MAR03398): (9E)-tetradecenoyl-CoA + 6 CoA + 5 FAD + 6 H2O + 6 NAD+ => 7 acetyl-CoA + 5 FADH2 + 6 H+ + 6 NADH [mitochondrion]. Genes: ACADM or HSD17B10 or HADH or ACAD9 or ACADVL or ACADL or HADHA or HADHB or ECHS1 or ACAA1 or ACAA2
- (MAR08601): (+)-alpha-pinene + H+ + NADPH + O2 => alpha-pinene-oxide + H2O + NADP+ [cytoplasm]. Genes: CYP2C9 or CYP2C19
- (MAR02336): 3(S)-hydroxy-hexacosenoyl-CoA => H2O + trans,cis-2,17-hexacosadienoyl-CoA [cytoplasm]. Genes: HACD1 or HACD2 or HACD3 or HACD4 or HIGD2A
- (MAR01581): cholesterol + H+ + NADPH + O2 => 7alpha-hydroxycholesterol + H2O + NADP+ [endoplasmic reticulum]. Genes: CYP7A1
- (MAR06992): benzo[a]pyrene + H+ + NADPH + O2 => benzo[a]pyrene-9,10-oxide + H2O + NADP+ [cytoplasm]. Genes: CYP2C9 or CYP3A7 or CYP1A1 or CYP1B1 or CYP2C8 or CYP2C18 or CYP2C19 or CYP3A43 or CYP3A4 or CYP3A5 or CYP3A7-CYP3A51P
- (MAR08557): arachidonate + H+ + NADPH + 2 O2 => H2O + NADP+ + prostaglandin H2 [cytoplasm]. Genes: PTGS1 or PTGS2
- (MAR01985): 17alpha-hydroxyprogesterone + NADPH + O2 => 4-androstene-3,17-dione + acetate + H2O + NADP+ [cytoplasm]. Genes: BCO2 or CYP17A1
- (MAR01154): 6,7-dihydro-5-oxo-LTB4 + H+ + NADPH <=> 6,7-dihydro-LTB4 + NADP+ [mitochondrion]. Genes: CYP2C9 or CYP2E1 or CYP3A7 or CYP19A1 or CYP1A1 or CYP1A2 or CYP1B1 or CYP2A6 or CYP2A7 or CYP2A13 or CYP2B6 or CYP2C8 or CYP2C18 or CYP2C19 or CYP2D6 or CYP2F1 or CYP2J2 or CYP2S1 or CYP2U1 or CYP3A43 or CYP3A4 or CYP3A5 or CYP4B1 or CYP4F8 or CYP4F11 or CYP4F12 or CYP4X1 or CYP4Z1 or CYP3A7-CYP3A51P

Group: reactions without an EC number (part 2 of 27)
